Hopanoid biosynthesis in Micromonospora costi

Class: Secondary metabolite biosynthesis. Proteins placed by automatic annotation (unreviewed entries).

Other members. Genes: shc (D7193_31825, A0A3A9ZPB7)
